AGORA2 Parabacteroides chinchillae DSM 29073: Reactions with no subsystem
Organism: Parabacteroides chinchillae DSM 29073
1 reaction.

1. bio1
   0.0079397 10-Formyltetrahydrofolate + 0.0079397 2-Demethylmenaquinone 8 + 0.0079397 5-Methyltetrahydrofolate + 0.0079397 acyl carrier protein + 0.0018061 Peptidoglycan polymer (n subunits) + 0.0079397 Adenosylcobalamin + 0.26756 L-alanine + 0.0079397 S-Adenosyl-L-methionine + 0.1934 L-arginine + 0.14833 L-asparagine + 0.14833 L-aspartate + 41.2914 ATP + 0.0079397 calcium(2+) + 0.0079397 Chloride + 0.0085871 cardiolipin (tetraoctadecanoyl, n-C18:0) + 0.0085871 cardiolipin (14-methyl-hexadecanoyl, anteiso-C17) + 0.0085871 cardiolipin (15-methyl-hexadecanoyl, iso-C17) + 0.0079397 CoA + 0.0079397 Co2+ + 0.025039 core oligosaccharide lipid A + 0.026124 CTP + 0.0079397 Cu2+ + 0.056954 L-cysteine + 0.016018 dATP + 0.010858 dCTP + 0.010858 dGTP + DNA replication + 0.02504 dTDP-L-rhamnose + 0.016018 dTTP + 0.0079397 FAD + 0.0079397 Fe2+ + 0.0079397 Fe3+ + 0.261 L-glutamine + 0.261 L-glutamate + 0.40933 Glycine + 0.0079397 Reduced glutathione + 0.042403 GTP + 41.257 H+ + 0.081948 L-histidine + 0.27043 L-isoleucine + 0.0079397 potassium + 0.02504 KDO(2)-lipid IV(A) with laurate + 0.34746 L-leucine + 0.3237 L-lysine + 0.1135 L-methionine + 0.0079397 magnesium + 0.0079397 Mn2+ + 0.0079397 Menaquinone 8 + 0.0079397 NAD+ + 0.0079397 NADP+ + 0.0085871 phosphatidylethanolamine (dioctadecanoyl, n-C18:0) + 0.0085871 Phosphatidylethanolamine (14-methyl-hexadecanoyl, anteiso-C17) + 0.0085871 Phosphatidylethanolamine (15-methyl-hexadecanoyl, iso-C17) + 0.0085871 Phosphatidylglycerol (dioctadecanoyl, n-C18:0) + 0.0085871 Phosphatidylglycerol (14-methyl-hexadecanoyl, anteiso-C17) + 0.0085871 Phosphatidylglycerol (15-methyl-hexadecanoyl, iso-C17) + 0.17619 L-phenylalanine + 0.0079397 Protoheme + 0.16103 L-proline + Protein biosynthesis + 0.0079397 Putrescine + 0.0079397 Pyridoxal 5-phosphate + 0.0079397 Ubiquinone-8 + 0.0079397 Riboflavin + RNA transcription + 0.21675 L-serine + 0.0079397 Siroheme + 0.0079397 sulfate + 0.0079397 Spermidine + 0.0079397 5,6,7,8-Tetrahydrofolate + 0.0079397 Thiamine diphosphate + 0.18684 L-threonine + 0.054496 L-tryptophan + 0.11104 L-tyrosine + 0.0018061 Undecaprenyl diphosphate + 0.028225 UTP + 0.30772 L-valine + 0.0079397 Zinc -> 0.0072242 Peptidoglycan polymer (n-1 subunits) + 41.257 ADP + 0.0079397 apoprotein + Produced biomass + 0.0079397 Cobinamide + 0.0079397 5,6-Dimethylbenzimidazole + 45.354 H2O + 41.2491 phosphate + 0.1849 Diphosphate  (cytoplasm)